5-phospho-alpha-D-ribose 1-diphosphate biosynthesis in Daphnia magna

Class: Metabolic intermediate biosynthesis. Proteins placed by automatic annotation (unreviewed entries).

Sub-pathway: 5-phospho-alpha-D-ribose 1-diphosphate from D-ribose 5-phosphate (route I)
Step 1 of 1: ribose-phosphate diphosphokinase (EC 2.7.6.1). Genes: APZ42_015979 (A0A162NIM7)
  D-ribose 5-phosphate + ATP = 5-phospho-alpha-D-ribose 1-diphosphate + AMP + H(+) [RHEA:15609]
